GDP-L-fucose biosynthesis via de novo pathway in Hydrogenispora ethanolica

Class: Nucleotide-sugar biosynthesis. Proteins placed by automatic annotation (unreviewed entries).

Sub-pathway: GDP-L-fucose from GDP-alpha-D-mannose
Step 2 of 2: GDP-L-fucose synthase (EC 1.1.1.271). Genes: fcl (EDC14_100960, A0A4R1RVQ2)
  GDP-beta-L-fucose + NADP(+) = GDP-4-dehydro-alpha-D-rhamnose + NADPH + H(+) [RHEA:18885]
